Gut microbiome atlas model msp_0930: Methane metabolism
Organism: unclassified Lachnospiraceae (metagenomic species pangenome msp_0930)
7 reactions.
The model file names no subsystems; reactions are grouped by the subsystem or pathway that their identifiers have in BiGG, VMH, KEGG or MetaCyc, so a group may be only a fragment of its pathway.

- H2O + (2R)-Phosphosulfolactate → Phosphate + H+ + (2R)-3-Sulfolactate in the cytosol. (R)-2-phospho-3-sulfolactate phosphohydrolase (EC 3.1.3.71), no gene assigned.
- Coenzyme F420 + H2 → Reduced coenzyme F420 in the cytosol. Hydrogen:(acceptor) oxidoreductase (EC 1.12.98.1), no gene assigned.
- H2O + CO + Oxidizedferredoxin ⇌ CO2 + 3 H+ + Reducedferredoxin in the cytosol. carbon-monoxide,water:ferredoxin oxidoreductase (EC 1.2.7.4), no gene assigned.
- H2O + Formylmethanofuran ⇌ Formate + Methanofuran in the cytosol. rxn07849 (EC 1.2.99.5), no gene assigned.
- ATP + D-fructose-6-phosphate → ADP + D-fructose-1,6-bisphosphate in the cytosol. ATP:D-fructose-6-phosphate 1-phosphotransferase (EC 2.7.1.11), no gene assigned.
- H2O + D-fructose-1,6-bisphosphate → Phosphate + H+ + D-fructose-6-phosphate in the cytosol. D-Fructose-1,6-bisphosphate 1-phosphohydrolase (EC 3.1.3.11), no gene assigned.
- D-fructose-1,6-bisphosphate ⇌ Glycerone-phosphate + Glyceraldehyde3-phosphate in the cytosol. D-Fructose-1,6-bisphosphate D-glyceraldehyde-3-phosphate-lyase (EC 4.1.2.13), no gene assigned.